Organism: Vaccinium macrocarpon
Source: MapMan bin assignment (PLAZA 5.0)

Regulatory protein (1):
vmacro19571

MapMan bin: Cell cycle organisation > mitosis and meiosis > sister chromatid separation > meiosis II spindle orientation
Identifier: 13.3.4.6
Parent bin: Cell cycle organisation > mitosis and meiosis > sister chromatid separation
Child terms with annotated genes: Cell cycle organisation > mitosis and meiosis > sister chromatid separation > meiosis II spindle orientation > regulatory protein (JASON) (1)
